Organism: Oryza sativa Japonica Group

Receptors in cell-cell communication lists:
- Q84YR9: listed by PlantPhoneDB; from orthologs

Ligand: Os01g0940700